Organism: Thiomicrorhabdus xiamenensis. Proteins placed by automatic annotation (unreviewed entries).

Member: ethanolamine ammonia-lyase (EC 4.3.1.7). Genes: eutB (HQN79_07860, A0A7D4NKS7), eutC (HQN79_07855, A0A7D4TG91)
  ethanolamine = acetaldehyde + NH4(+) [RHEA:15313]

Pathway: ethanolamine degradation (amine and polyamine degradation) in Thiomicrorhabdus xiamenensis.
